A KEGG organism pathway
Organism: Horticoccus luteus (Prokaryotes > Bacteria > Verrucomicrobiota > Horticoccus)
Derived from the reference map by orthology, which does not show that the pathway is active here.

Genes:
K0B96_01895: DNA-binding protein [K03660; EC 3.2.2.-, 4.2.99.18]
nth (K0B96_04370): endonuclease III [K10773; EC 3.2.2.-, 4.2.99.18]
K0B96_15210: uracil-DNA glycosylase [K03648; EC 3.2.2.27]
K0B96_11325: A/G-specific adenine glycosylase [K03575; EC 3.2.2.31]
K0B96_05785: DNA-3-methyladenine glycosylase [K03652; EC 3.2.2.21]
K0B96_14010: Fpg/Nei family DNA glycosylase [K10563; EC 3.2.2.23, 4.2.99.18]
K0B96_10680: DNA-3-methyladenine glycosylase I [K01246; EC 3.2.2.20]
K0B96_10075: uracil-DNA glycosylase [K21929; EC 3.2.2.27]
K0B96_10670: UdgX family uracil-DNA binding protein [K21929; EC 3.2.2.27]
xth (K0B96_15385): exodeoxyribonuclease III [K01142; EC 3.1.11.2]
recJ (K0B96_07420): single-stranded-DNA-specific exonuclease RecJ [K07462; EC 3.1.-.-]
ligA (K0B96_07060): NAD-dependent DNA ligase LigA [K01972; EC 6.5.1.2]
ligA (K0B96_12325): NAD-dependent DNA ligase LigA [K01972; EC 6.5.1.2]

The pathway described above: Base excision repair - Horticoccus luteus
KEGG pathway ole03410
Class: Genetic Information Processing > Replication and repair
